Organism: Paragemmobacter aquarius. Proteins placed by automatic annotation (unreviewed entries).

Sub-pathway: AMP from IMP
Step 1 of 2: adenylosuccinate synthase (EC 6.3.4.4). Genes: purA (HYN69_03865, A0A2S0UIW3)
  IMP + L-aspartate + GTP = N(6)-(1,2-dicarboxyethyl)-AMP + GDP + phosphate + 2 H(+) [RHEA:15753]
Step 2 of 2: adenylosuccinate lyase (EC 4.3.2.2). Genes: HYN69_11070 (A0A2S0UMD1)
  N(6)-(1,2-dicarboxyethyl)-AMP = fumarate + AMP [RHEA:16853]
  (2S)-2-[5-amino-1-(5-phospho-beta-D-ribosyl)imidazole-4-carboxamido]succinate = 5-amino-1-(5-phospho-beta-D-ribosyl)imidazole-4-carboxamide + fumarate [RHEA:23920]

Pathway: AMP biosynthesis via de novo pathway (purine metabolism) in Paragemmobacter aquarius.
